S-adenosyl-L-methionine biosynthesis in Pseudoprevotella muciniphila

Class: Amino-acid biosynthesis. Proteins placed by automatic annotation (unreviewed entries).

Sub-pathway: S-adenosyl-L-methionine from L-methionine
Step 1 of 1: methionine adenosyltransferase (EC 2.5.1.6). Genes: metK (C7Y71_006310, A0A5P8E6Y6)
  L-methionine + ATP + H2O = S-adenosyl-L-methionine + phosphate + diphosphate [RHEA:21080]
